4 hydroxyphenylacetate catabolism in Thermogemmatispora carboxidivorans PM5
Subsystem of EMBL GEMs Thermogemmatispora carboxidivorans PM5, a genome-scale metabolic model of Thermogemmatispora carboxidivorans PM5. It holds 6 reactions and 5 genes.
The model file names no subsystems; reactions are grouped by the subsystem or pathway that their identifiers have in BiGG, VMH, KEGG or MetaCyc, so a group may be only a fragment of its pathway.

reaction | equation | compartment | EC | gene rule | PMID
4 hydroxyphenylacetate 3 monooxygenase nadh | H+ + Nicotinamide adenine dinucleotide - reduced + O2 + 4-Hydroxyphenylacetate => H2O + Nicotinamide adenine dinucleotide + 3-4-Dihydroxyphenylacetate | cytosol | 1.14.14.9 | WP_052888829.1 | -
3 4 dihydroxyphenylacetate 2 3 dioxygenase | O2 + 3-4-Dihydroxyphenylacetate => H+ + 2-Hydroxy-5-carboxymethylmuconate-Semialdehyde | cytosol | 1.13.11.15 | WP_052888800.1 | -
4 carboxy 2 hydroxymuconate 6 semialdehyde dehydrogenase | H2O + Nicotinamide adenine dinucleotide + 2-Hydroxy-5-carboxymethylmuconate-Semialdehyde => 2 H+ + Nicotinamide adenine dinucleotide - reduced + 5-Carboxymethyl-2-hydroxymuconate | cytosol | 1.2.1.60 | - | -
5 carboxy 2 oxohept 3 enedioate decarboxylation | H+ + 5-Carboxy-2-oxohept-3-enedioate => CO2 + 2-Hydroxyhepta-2-4-dienedioate | cytosol | - | WP_081839022.1 | -
2hh24dd hydratase | H2O + 2-Hydroxyhepta-2-4-dienedioate => 4-Hydroxy-2-ketopimelate | cytosol | - | WP_052889089.1 | -
4h2kpi Lyase | 4-Hydroxy-2-ketopimelate => Pyruvate + Succinic semialdehyde | cytosol | 4.1.2.52 | WP_052889090.1 | -

Genes: WP_052889089.1, WP_052889090.1, WP_052888800.1, WP_052888829.1, WP_081839022.1